Aminoacyl-tRNA biosynthesis in Dictyostelium discoideum AX4
Subsystem of Path2Models BMID000000141759, a genome-scale metabolic model of Dictyostelium discoideum AX4. It holds 26 reactions and 42 genes.
The model assigns no subsystems; reactions are grouped by the KEGG pathway of their KEGG reaction, so a group may be only a fragment of its pathway. Arrows are two-way because the pipeline did not curate directions.

- (6S)-5,6,7,8-tetrahydrofolate + N-formylmethionyl-tRNA(fMet) ⇌ 10-formyltetrahydrofolate(2-) + Met-tRNA(Met) in the intracellular. 10-Formyltetrahydrofolate:L-methionyl-tRNA N-formyltransferase (EC 2.1.2.9), encoded by DDB_G0277347.
- H(+) + diphosphate(3-) + AMP + Met-tRNA(Met) ⇌ ATP + L-methionine zwitterion + tRNA(Met) in the intracellular. L-Methionine:tRNAMet ligase (AMP-forming) (EC 6.1.1.10), encoded by metS or mmetS.
- H(+) + ATP + L-cysteine zwitterion + tRNA(Cys) ⇌ diphosphate(3-) + AMP + L-cysteinyl-tRNA(Cys) in the intracellular. L-Cysteine:tRNA(Cys) ligase (AMP-forming) (EC 6.1.1.16), encoded by mcysS or cysS.
- ATP + L-glutamate + tRNA(Glu) ⇌ diphosphate(3-) + AMP + L-glutamyl-tRNA(Glu) in the intracellular. L-glutamate:tRNA(Glu) ligase (AMP-forming) (EC 6.1.1.17, 6.1.1.24), encoded by mgluS or gluS.
- H2O + ATP + L-glutamine zwitterion + L-glutamyl-tRNA(Glu) ⇌ 2 H(+) + ADP + L-glutamate + Gln-tRNA(Gln) + phosphate in the intracellular. Glu-tRNA(Gln):L-glutamine amido-ligase(ADP-forming) (EC 6.3.5.7), encoded by gatB.
- H(+) + diphosphate(3-) + AMP + Gln-tRNA(Gln) ⇌ ATP + L-glutamine zwitterion + tRNA(Gln) in the intracellular. L-Glutamine:tRNA(Gln) ligase (AMP-forming) (EC 6.1.1.18), encoded by glnS.
- H2O + ATP + L-glutamine zwitterion + L-aspartyl-tRNA(Asn) ⇌ 2 H(+) + ADP + L-glutamate + Asn-tRNA(Asn) + phosphate in the intracellular. Asp-tRNA(Asn):L-glutamine amido-ligase (ADP-forming) (EC 6.3.5.6), encoded by gatB.
- H(+) + diphosphate(3-) + AMP + Asn-tRNA(Asn) ⇌ L-asparagine zwitterion + ATP + tRNA(Asn) in the intracellular. L-Asparagine:tRNA(Asn) ligase (AMP-forming) (EC 6.1.1.22), encoded by asnS2 or asnS1.
- H(+) + diphosphate(3-) + AMP + L-isoleucyl-tRNA(Ile) ⇌ L-isoleucine zwitterion + ATP + tRNA(Ile) in the intracellular. L-Isoleucine:tRNA(Ile) ligase (AMP-forming) (EC 6.1.1.5), encoded by ileS or mileS.
- H(+) + diphosphate(3-) + AMP + L-histidyl-tRNA(His) ⇌ L-histidine zwitterion + ATP + tRNA(His) in the intracellular. L-Histidine:tRNA(His) ligase (AMP-forming) (EC 6.1.1.21), encoded by mhisS or hisS.
- H(+) + diphosphate(3-) + AMP + L-phenylalanyl-tRNA(Phe) ⇌ ATP + tRNA(Phe) + L-phenylalanine in the intracellular. L-Phenylalanine:tRNA(Ala) ligase (AMP-forming) (EC 6.1.1.20), encoded by mpheS or pheSB or pheSA.
- 2 H(+) + diphosphate(3-) + AMP + Arg-tRNA(Arg) ⇌ ATP + L-argininium(1+) + tRNA(Arg) in the intracellular. L-Arginine:tRNA(Arg) ligase (AMP-forming) (EC 6.1.1.19), encoded by argS1 or argS2.
- H(+) + diphosphate(3-) + AMP + glycyl-tRNA(Gly) ⇌ glycine + ATP + tRNA(Gly) in the intracellular. glycine:tRNA(Gly) ligase (AMP-forming) (EC 6.1.1.14), encoded by glyS.
- ATP + L-aspartate(1-) + tRNA(Asp) ⇌ diphosphate(3-) + AMP + L-aspartyl-tRNA(Asn) in the intracellular. L-Aspartate:tRNA(Asp) ligase (AMP-forming) (EC 6.1.1.12, 6.1.1.23), encoded by maspS or aspS1.
- H(+) + diphosphate(3-) + AMP + L-seryl-tRNA(Ser) ⇌ ATP + L-serine + tRNA(Ser) in the intracellular. L-Serine:tRNA(Ser) ligase (AMP-forming) (EC 6.1.1.11), encoded by mserS or serS.
- H(+) + ATP + L-serine + tRNA(Sec) ⇌ diphosphate(3-) + AMP + L-seryl-tRNA(Sec) in the intracellular. L-serine:tRNASec ligase (AMP-forming) (EC 6.1.1.11), encoded by mserS or serS.
- H(+) + diphosphate(3-) + AMP + L-valyl-tRNA(Val) ⇌ L-valine zwitterion + ATP + tRNA(Val) in the intracellular. L-Valine:tRNAVal ligase (AMP-forming) (EC 6.1.1.9), encoded by valS1.
- H(+) + diphosphate(3-) + AMP + Ala-tRNA(Ala) ⇌ ATP + L-alanine zwitterion + tRNA(Ala) in the intracellular. L-Alanine:tRNA(Ala) ligase (AMP-forming) (EC 6.1.1.7), encoded by malaS or alaS.
- H(+) + ATP + L-lysinium(1+) + MNXM95609 ⇌ diphosphate(3-) + AMP + L-lysyl-tRNA(Lys) in the intracellular. L-Lysine:tRNALys ligase (AMP-forming) (EC 6.1.1.6), encoded by lysS or mlysS.
- H(+) + diphosphate(3-) + AMP + Leu-tRNA(Leu) ⇌ L-leucine zwitterion + ATP + tRNA(Leu) in the intracellular. L-Leucine:tRNA(Leu) ligase (AMP-forming) (EC 6.1.1.4), encoded by leuS or mleuS.
- H(+) + diphosphate(3-) + AMP + L-threonyl-tRNA(Thr) ⇌ L-threonine zwitterion + ATP + tRNA(Thr) in the intracellular. L-Threonine:tRNA(Thr) ligase (AMP-forming) (EC 6.1.1.3), encoded by thrS2 or thrS1.
- H(+) + diphosphate(3-) + AMP + L-tryptophyl-tRNA(Trp) ⇌ ATP + tRNA(Trp) + L-tryptophan zwitterion in the intracellular. L-Tryptophan -tRNA(Trp) ligase (AMP-forming) (EC 6.1.1.2), encoded by trpS or mtrpS.
- H(+) + diphosphate(3-) + AMP + L-tyrosyl-tRNA(Tyr) ⇌ ATP + L-tyrosine zwitterion + tRNA(Tyr) in the intracellular. L-Tyrosine:tRNA(Tyr) ligase (AMP-forming) (EC 6.1.1.1), encoded by tyrS or mtyrS.
- H(+) + diphosphate(3-) + AMP + L-prolyl-tRNA(Pro) ⇌ L-proline + ATP + tRNA(Pro) in the intracellular. L-proline:tRNA(Pro) ligase (AMP-forming) (EC 6.1.1.15), encoded by mproS or proS.
- ATP + L-seryl-tRNA(Sec) ⇌ O-Phosphoseryl-tRNA(Sec) + ADP in the intracellular. L-seryl-tRNA(Sec) kinase (EC 2.7.1.164), encoded by DDB_G0286469.
- selenophosphate + H2O + O-Phosphoseryl-tRNA(Sec) ⇌ 2 phosphate + L-selenocysteinyl-tRNA(Sec) in the intracellular. selenophosphate:O-phospho-L-seryl-tRNA(Sec) selenium transferase (EC 2.9.1.2), encoded by sepsecs.

Genes: DDB_G0286469, sepsecs, DDB_G0277347, mgluS, gluS, ileS, mileS, asnS2, asnS1, mhisS, hisS, mpheS, pheSB, pheSA, argS1, argS2, glnS, mcysS, cysS, glyS, maspS, aspS1, mserS, serS, metS, mmetS, valS1, malaS, alaS, lysS, mlysS, leuS, mleuS, thrS2, thrS1, trpS, mtrpS, tyrS, mtyrS, mproS, proS, gatB